# Novobiocin biosynthesis - Streptomyces griseoviridis
KEGG pathway sgd00401
Organism: Streptomyces griseoviridis (Prokaryotes > Bacteria > Actinomycetota > Streptomyces)
Projected from a reference pathway through KEGG orthologs, so not all of it need apply to this organism.
Class: Metabolism > Biosynthesis of other secondary metabolites

Reactions
- L-Tyrosine <=> 3-(4-Hydroxyphenyl)pyruvate. L-Tyrosine + 2-Oxoglutarate <=> 3-(4-Hydroxyphenyl)pyruvate + L-Glutamate (R00734, EC 2.6.1.1, 2.6.1.9). Catalysed by aspartate aminotransferase: ELQ87_16050; histidinol-phosphate aminotransferase: hisC (ELQ87_19570), ELQ87_29050, ELQ87_30260.
- Prephenate => 3-(4-Hydroxyphenyl)pyruvate. Prephenate + NAD+ <=> 3-(4-Hydroxyphenyl)pyruvate + CO2 + NADH + H+ (R01728, EC 1.3.1.12). Catalysed by prephenate dehydrogenase: ELQ87_30805.
